A KEGG organism pathway
Organism: Streptococcus nidrosiense (Prokaryotes > Bacteria > Bacilli > Streptococcus)
Genes are placed on KEGG's reference pathway by orthology. The organism may not use every step.
Only part of this genome's gene assignments is listed here.

[Reaction sequence 1]
(1) Acetyl-CoA <=> Acetyl phosphate. Acetyl-CoA + Orthophosphate <=> CoA + Acetyl phosphate (R00230, EC 2.3.1.8). Catalysed by phosphate acetyltransferase: pta (AAFQ93_06620).
(2) Acetyl phosphate <=> Acetate. ATP + Acetate <=> ADP + Acetyl phosphate (R00315, EC 2.7.2.1). Catalysed by acetate kinase: AAFQ93_04570.

[Further reactions]
Pyruvate + Thiamin diphosphate => 2-(alpha-Hydroxyethyl)thiamine diphosphate. Pyruvate + Thiamin diphosphate <=> 2-(alpha-Hydroxyethyl)thiamine diphosphate + CO2 (R00014, EC 1.2.4.1). Catalysed by pyruvate dehydrogenase E1 component subunit alpha: AAFQ93_06565; pyruvate dehydrogenase E1 component subunit beta: AAFQ93_06560.
2-(alpha-Hydroxyethyl)thiamine diphosphate + Enzyme N6-(lipoyl)lysine <=> [Dihydrolipoyllysine-residue acetyltransferase] S-acetyldihydrolipoyllysine + Thiamin diphosphate (R03270, EC 1.2.4.1). Catalysed by pyruvate dehydrogenase E1 component subunit alpha: AAFQ93_06565; pyruvate dehydrogenase E1 component subunit beta: AAFQ93_06560.
Enzyme N6-(dihydrolipoyl)lysine <=> Enzyme N6-(lipoyl)lysine. Enzyme N6-(dihydrolipoyl)lysine + NAD+ <=> Enzyme N6-(lipoyl)lysine + NADH + H+ (R07618, EC 1.8.1.4). Catalysed by dihydrolipoyl dehydrogenase: lpdA (AAFQ93_06550).
Phosphoenolpyruvate => Oxaloacetate. Orthophosphate + Oxaloacetate <=> H2O + Phosphoenolpyruvate + CO2 (R00345, EC 4.1.1.31). Catalysed by phosphoenolpyruvate carboxylase: ppc (AAFQ93_05950).
Phosphoenolpyruvate => Pyruvate. ATP + Pyruvate <=> ADP + Phosphoenolpyruvate (R00200, EC 2.7.1.40). Catalysed by pyruvate kinase: pyk (AAFQ93_05275).
Acetyl-CoA + Formate <=> Pyruvate. Acetyl-CoA + Formate <=> CoA + Pyruvate (R00212, EC 2.3.1.54). Catalysed by formate C-acetyltransferase: pflB (AAFQ93_04255).
Acetyl-CoA => Malonyl-CoA. ATP + Acetyl-CoA + HCO3- <=> ADP + Orthophosphate + Malonyl-CoA (R00742, EC 6.4.1.2). Catalysed by acetyl-CoA carboxylase, biotin carboxylase subunit: accC (AAFQ93_04040); acetyl-CoA carboxylase carboxyl transferase subunit beta: accD (AAFQ93_04045); acetyl-CoA carboxylase biotin carboxyl carrier protein: accB (AAFQ93_04030).
Phosphoenolpyruvate => Pyruvate. Nucleoside triphosphate + Pyruvate <=> NDP + Phosphoenolpyruvate (R02320, EC 2.7.1.40). Catalysed by pyruvate kinase: pyk.
(S)-Malate => (S)-Lactate. (S)-Malate <=> (S)-Lactate + CO2 (R11074, EC 4.1.1.101). Catalysed by malolactic enzyme: AAFQ93_00965.
Acetaldehyde <=> Acetyl-CoA. Acetaldehyde + CoA + NAD+ <=> Acetyl-CoA + NADH + H+ (R00228, EC 1.2.1.10). Catalysed by acetaldehyde dehydrogenase / alcohol dehydrogenase: adhE (AAFQ93_02570).
Ethanol <=> Acetaldehyde. Ethanol + NAD+ <=> Acetaldehyde + NADH + H+ (R00754, EC 1.1.1.1). Catalysed by acetaldehyde dehydrogenase / alcohol dehydrogenase: adhE; alcohol dehydrogenase, propanol-preferring: adhP (AAFQ93_03070).

This pathway is Pyruvate metabolism - Streptococcus nidrosiense.
KEGG pathway snid00620
Class: Metabolism > Carbohydrate metabolism

[Modules complete in this genome]
Phosphate acetyltransferase-acetate kinase pathway, acetyl-CoA => acetate (M00579)
